Fatty acid degradation - Arcobacter sp. L
KEGG pathway arc00071
Organism: Arcobacter sp. L (Prokaryotes > Bacteria > Campylobacterota > Arcobacter)
Projected from a reference pathway through KEGG orthologs, so not all of it need apply to this organism.
Class: Metabolism > Lipid metabolism

[beta-Oxidation (module M00087, complete in this genome)]
(1) Palmitoyl-CoA => trans-Hexadec-2-enoyl-CoA. Palmitoyl-CoA + FAD <=> trans-Hexadec-2-enoyl-CoA + FADH2 (R01279, EC 1.3.99.-). Catalysed by acyl-CoA dehydrogenase: ABLL_1923.
(2) trans-Hexadec-2-enoyl-CoA <=> (S)-3-Hydroxyhexadecanoyl-CoA. (S)-3-Hydroxyhexadecanoyl-CoA <=> trans-Hexadec-2-enoyl-CoA + H2O (R04738, EC 4.2.1.17). Catalysed by 3-hydroxyacyl-CoA dehydrogenase / enoyl-CoA hydratase / 3-hydroxybutyryl-CoA epimerase: ABLL_1922.
(3) (S)-3-Hydroxyhexadecanoyl-CoA <=> 3-Oxopalmitoyl-CoA. (S)-3-Hydroxyhexadecanoyl-CoA + NAD+ <=> 3-Oxopalmitoyl-CoA + NADH + H+ (R04737, EC 1.1.1.35). Catalysed by 3-hydroxyacyl-CoA dehydrogenase / enoyl-CoA hydratase / 3-hydroxybutyryl-CoA epimerase: ABLL_1922.
(4) 3-Oxopalmitoyl-CoA <=> Tetradecanoyl-CoA + Acetyl-CoA. Tetradecanoyl-CoA + Acetyl-CoA <=> CoA + 3-Oxopalmitoyl-CoA (R03991, EC 2.3.1.16). Catalysed by acetyl-CoA acyltransferase: ABLL_1921.
(5) Tetradecanoyl-CoA => trans-Tetradec-2-enoyl-CoA. Tetradecanoyl-CoA + FAD <=> trans-Tetradec-2-enoyl-CoA + FADH2 (R03990, EC 1.3.99.-). Catalysed by acyl-CoA dehydrogenase: ABLL_1923.
(6) trans-Tetradec-2-enoyl-CoA <=> (S)-3-Hydroxytetradecanoyl-CoA. (S)-3-Hydroxytetradecanoyl-CoA <=> trans-Tetradec-2-enoyl-CoA + H2O (R04740, EC 4.2.1.17). Catalysed by 3-hydroxyacyl-CoA dehydrogenase / enoyl-CoA hydratase / 3-hydroxybutyryl-CoA epimerase: ABLL_1922.
(7) (S)-3-Hydroxytetradecanoyl-CoA <=> 3-Oxotetradecanoyl-CoA. (S)-3-Hydroxytetradecanoyl-CoA + NAD+ <=> 3-Oxotetradecanoyl-CoA + NADH (R04739, EC 1.1.1.35). Catalysed by 3-hydroxyacyl-CoA dehydrogenase / enoyl-CoA hydratase / 3-hydroxybutyryl-CoA epimerase: ABLL_1922.
(8) 3-Oxotetradecanoyl-CoA <=> Lauroyl-CoA + Acetyl-CoA. Lauroyl-CoA + Acetyl-CoA <=> CoA + 3-Oxotetradecanoyl-CoA (R03858, EC 2.3.1.16). Catalysed by acetyl-CoA acyltransferase: ABLL_1921.
(9) Lauroyl-CoA => 2-trans-Dodecenoyl-CoA. Lauroyl-CoA + FAD <=> 2-trans-Dodecenoyl-CoA + FADH2 (R03857, EC 1.3.99.-). Catalysed by acyl-CoA dehydrogenase: ABLL_1923.
(10) 2-trans-Dodecenoyl-CoA <=> (S)-3-Hydroxydodecanoyl-CoA. (S)-3-Hydroxydodecanoyl-CoA <=> 2-trans-Dodecenoyl-CoA + H2O (R04170, EC 4.2.1.17). Catalysed by 3-hydroxyacyl-CoA dehydrogenase / enoyl-CoA hydratase / 3-hydroxybutyryl-CoA epimerase: ABLL_1922.
(11) (S)-3-Hydroxydodecanoyl-CoA <=> 3-Oxododecanoyl-CoA. (S)-3-Hydroxydodecanoyl-CoA + NAD+ <=> 3-Oxododecanoyl-CoA + NADH + H+ (R04741, EC 1.1.1.35). Catalysed by 3-hydroxyacyl-CoA dehydrogenase / enoyl-CoA hydratase / 3-hydroxybutyryl-CoA epimerase: ABLL_1922.
(12) 3-Oxododecanoyl-CoA <=> Decanoyl-CoA + Acetyl-CoA. Decanoyl-CoA + Acetyl-CoA <=> CoA + 3-Oxododecanoyl-CoA (R04742, EC 2.3.1.16). Catalysed by acetyl-CoA acyltransferase: ABLL_1921.
(13) Decanoyl-CoA => trans-Dec-2-enoyl-CoA. Decanoyl-CoA + FAD <=> trans-Dec-2-enoyl-CoA + FADH2 (R04754, EC 1.3.99.-). Catalysed by acyl-CoA dehydrogenase: ABLL_1923.
(14) trans-Dec-2-enoyl-CoA <=> (S)-Hydroxydecanoyl-CoA. (S)-Hydroxydecanoyl-CoA <=> trans-Dec-2-enoyl-CoA + H2O (R04744, EC 4.2.1.17). Catalysed by 3-hydroxyacyl-CoA dehydrogenase / enoyl-CoA hydratase / 3-hydroxybutyryl-CoA epimerase: ABLL_1922.
(15) (S)-Hydroxydecanoyl-CoA <=> 3-Oxodecanoyl-CoA. Reaction R04743. No gene is listed for this step.
(16) 3-Oxodecanoyl-CoA <=> Octanoyl-CoA + Acetyl-CoA. Octanoyl-CoA + Acetyl-CoA <=> CoA + 3-Oxodecanoyl-CoA (R03778, EC 2.3.1.16). Catalysed by acetyl-CoA acyltransferase: ABLL_1921.
(17) Octanoyl-CoA => trans-Oct-2-enoyl-CoA. Octanoyl-CoA + FAD <=> trans-Oct-2-enoyl-CoA + FADH2 (R03777, EC 1.3.99.-). Catalysed by acyl-CoA dehydrogenase: ABLL_1923.
(18) trans-Oct-2-enoyl-CoA <=> (S)-3-Hydroxyoctanoyl-CoA. (S)-3-Hydroxyoctanoyl-CoA <=> trans-Oct-2-enoyl-CoA + H2O (R04746, EC 4.2.1.17). Catalysed by 3-hydroxyacyl-CoA dehydrogenase / enoyl-CoA hydratase / 3-hydroxybutyryl-CoA epimerase: ABLL_1922.
(19) (S)-3-Hydroxyoctanoyl-CoA <=> 3-Oxooctanoyl-CoA. (S)-3-Hydroxyoctanoyl-CoA + NAD+ <=> 3-Oxooctanoyl-CoA + NADH + H+ (R04745, EC 1.1.1.35). Catalysed by 3-hydroxyacyl-CoA dehydrogenase / enoyl-CoA hydratase / 3-hydroxybutyryl-CoA epimerase: ABLL_1922.
(20) 3-Oxooctanoyl-CoA <=> Hexanoyl-CoA + Acetyl-CoA. Hexanoyl-CoA + Acetyl-CoA <=> CoA + 3-Oxooctanoyl-CoA (R04747, EC 2.3.1.16). Catalysed by acetyl-CoA acyltransferase: ABLL_1921.
(21) Hexanoyl-CoA => trans-Hex-2-enoyl-CoA. Hexanoyl-CoA + FAD <=> trans-Hex-2-enoyl-CoA + FADH2 (R04751, EC 1.3.8.1, 1.3.99.-). Catalysed by butyryl-CoA dehydrogenase: ABLL_0107; acyl-CoA dehydrogenase: ABLL_1923.
(22) trans-Hex-2-enoyl-CoA <=> (S)-Hydroxyhexanoyl-CoA. (S)-Hydroxyhexanoyl-CoA <=> trans-Hex-2-enoyl-CoA + H2O (R04749, EC 4.2.1.17). Catalysed by 3-hydroxyacyl-CoA dehydrogenase / enoyl-CoA hydratase / 3-hydroxybutyryl-CoA epimerase: ABLL_1922.
(23) (S)-Hydroxyhexanoyl-CoA <=> 3-Oxohexanoyl-CoA. (S)-Hydroxyhexanoyl-CoA + NAD+ <=> 3-Oxohexanoyl-CoA + NADH + H+ (R04748, EC 1.1.1.35). Catalysed by 3-hydroxyacyl-CoA dehydrogenase / enoyl-CoA hydratase / 3-hydroxybutyryl-CoA epimerase: ABLL_1922.
(24) 3-Oxohexanoyl-CoA <=> Butanoyl-CoA + Acetyl-CoA. Acetyl-CoA + Butanoyl-CoA <=> CoA + 3-Oxohexanoyl-CoA (R01177, EC 2.3.1.16, 2.3.1.9). Catalysed by acetyl-CoA C-acetyltransferase: ABLL_0117, ABLL_1921.
(25) Butanoyl-CoA => Crotonoyl-CoA. Butanoyl-CoA + FAD <=> FADH2 + Crotonoyl-CoA (R01175, EC 1.3.8.1, 1.3.99.-). Catalysed by butyryl-CoA dehydrogenase: ABLL_0107; acyl-CoA dehydrogenase: ABLL_1923.
(26) Crotonoyl-CoA <=> (S)-3-Hydroxybutanoyl-CoA. (S)-3-Hydroxybutanoyl-CoA <=> Crotonoyl-CoA + H2O (R03026, EC 4.2.1.17). Catalysed by 3-hydroxyacyl-CoA dehydrogenase / enoyl-CoA hydratase / 3-hydroxybutyryl-CoA epimerase: ABLL_1922.
(27) (S)-3-Hydroxybutanoyl-CoA <=> Acetoacetyl-CoA. (S)-3-Hydroxybutanoyl-CoA + NAD+ <=> Acetoacetyl-CoA + NADH + H+ (R01975, EC 1.1.1.35). Catalysed by 3-hydroxyacyl-CoA dehydrogenase / enoyl-CoA hydratase / 3-hydroxybutyryl-CoA epimerase: ABLL_1922.
(28) Acetoacetyl-CoA <=> Acetyl-CoA. 2 Acetyl-CoA <=> CoA + Acetoacetyl-CoA (R00238, EC 2.3.1.16, 2.3.1.9). Catalysed by acetyl-CoA C-acetyltransferase: ABLL_0117, ABLL_1921.

[Further reactions]
- Hexadecanoic acid <=> Palmitoyl-CoA. ATP + Hexadecanoic acid + CoA <=> AMP + Palmitoyl-CoA + Diphosphate (R01280, EC 6.2.1.3). Catalysed by long-chain-fatty-acid---CoA ligase: ABLL_1920.
- (S)-3-Hydroxybutanoyl-CoA <=> (R)-3-Hydroxybutanoyl-CoA (R03276, EC 5.1.2.3). Catalysed by 3-hydroxyacyl-CoA dehydrogenase / enoyl-CoA hydratase / 3-hydroxybutyryl-CoA epimerase: ABLL_1922.
- Acyl-carrier protein + Long-chain fatty acid <=> Long-chain acyl-[acyl-carrier protein]. ATP + Long-chain fatty acid + Acyl-carrier protein <=> AMP + Diphosphate + Long-chain acyl-[acyl-carrier protein] (R01406, EC 6.2.1.20). Catalysed by acyl-[acyl-carrier-protein]-phospholipid O-acyltransferase / long-chain-fatty-acid--[acyl-carrier-protein] ligase: ABLL_0323.

[Modules complete in this genome]
- beta-Oxidation, acyl-CoA synthesis (M00086)
- beta-Oxidation (M00087)
